# Cell wall organisation > cutin and suberin > export

Organism: Zoysia japonica ssp. nagirizaki
Source: MapMan bin assignment (PLAZA 5.0)

Cell wall organisation > cutin and suberin > export > suberin/cutin lipid exporter (DSO) (1):
Zjn_sc00092.1.g01120.1.am.mkhc

Cell wall organisation > cutin and suberin > export > wax lipid exporter (CER5) (1):
Zjn_sc00016.1.g01940.1.sm.mkhc

Cell wall organisation > cutin and suberin > export > cuticular lipid transfer accessory factor (LTPG) (1):
Zjn_sc00078.1.g01560.1.am.mkhc

Identifier: 21.9.4
Parent bin: Cell wall organisation > cutin and suberin
Child terms with annotated genes: Cell wall organisation > cutin and suberin > export > suberin/cutin lipid exporter (DSO) (1); Cell wall organisation > cutin and suberin > export > wax lipid exporter (CER5) (1); Cell wall organisation > cutin and suberin > export > cuticular lipid transfer accessory factor (LTPG) (1)
